Pathway: Lysine degradation - Desulfomicrobium sp. ZS1
KEGG pathway desu00310
Organism: Desulfomicrobium sp. ZS1 (Prokaryotes > Bacteria > Thermodesulfobacteriota > Desulfomicrobium)
Genes are placed on KEGG's reference pathway by orthology. The organism may not use every step.
Class: Metabolism > Amino acid metabolism

Reactions:
* Enzyme N6-(dihydrolipoyl)lysine => Enzyme N6-(lipoyl)lysine. Enzyme N6-(dihydrolipoyl)lysine + NAD+ <=> Enzyme N6-(lipoyl)lysine + NADH + H+ (R07618, EC 1.8.1.4). Catalysed by dihydrolipoyl dehydrogenase: NLA06_02945, lpdA (NLA06_04400).
* L-Lysine <=> (3S)-3,6-Diaminohexanoate (R00461, EC 5.4.3.2). Catalysed by lysine 2,3-aminomutase: NLA06_08890, ablA (NLA06_11895).
